Glyoxylate cycle in Caballeronia arvi

Class: Carbohydrate metabolism. Proteins placed by automatic annotation (unreviewed entries).

Sub-pathway: (S)-malate from isocitrate
Step 2 of 2: malate synthase (EC 2.3.3.9). Genes: glcB (AWB74_01237, A0A158G760), AWB74_04419 (A0A158JWY6)
  glyoxylate + acetyl-CoA + H2O = (S)-malate + CoA + H(+) [RHEA:18181]
